Chromatin organisation > DNA methylation > RNA-directed DNA methylation (RdDM) pathway
Oryza alta, MapMan bin assignment (PLAZA 5.0)

Identifier: 12.5.1
Parent bin: Chromatin organisation > DNA methylation
Child terms with annotated genes: Chromatin organisation > DNA methylation > RNA-directed DNA methylation (RdDM) pathway > methyl-DNA-binding factor (SUVH2/9) (4); Chromatin organisation > DNA methylation > RNA-directed DNA methylation (RdDM) pathway > RDR2-polymerase accessory protein (CLSY1/2) (1); Chromatin organisation > DNA methylation > RNA-directed DNA methylation (RdDM) pathway > de novo DNA methylase (DRM) (3); Chromatin organisation > DNA methylation > RNA-directed DNA methylation (RdDM) pathway > ribonuclease (RTL2) (3); Chromatin organisation > DNA methylation > RNA-directed DNA methylation (RdDM) pathway > siRNA-integrating factor (AGO) (6); Chromatin organisation > DNA methylation > RNA-directed DNA methylation (RdDM) pathway > DNA methylation accessory complex (DDR) (8); Chromatin organisation > DNA methylation > RNA-directed DNA methylation (RdDM) pathway > non-canonical RdDM pathway (6); Chromatin organisation > DNA methylation > RNA-directed DNA methylation (RdDM) pathway > downstream SUVH-DNAJ methylation reader complex (9); Chromatin organisation > DNA methylation > RNA-directed DNA methylation (RdDM) pathway > auxiliary factor (MORC) (20); Chromatin organisation > DNA methylation > RNA-directed DNA methylation (RdDM) pathway > stabilization factor (SGS3) (4); Chromatin organisation > DNA methylation > RNA-directed DNA methylation (RdDM) pathway > regulatory protein (IDN/IDP) (13); Chromatin organisation > DNA methylation > RNA-directed DNA methylation (RdDM) pathway > RNA polymerase-V auxiliary factor (KTF1/SPT5L) (2); Chromatin organisation > DNA methylation > RNA-directed DNA methylation (RdDM) pathway > RNA polymerase-IV/V auxiliary factor (RDM4) (4); Chromatin organisation > DNA methylation > RNA-directed DNA methylation (RdDM) pathway > RNA polymerase-IV-positioning factor (SHH) (5); Chromatin organisation > DNA methylation > RNA-directed DNA methylation (RdDM) pathway > endoribonuclease (DCL3) (3); Chromatin organisation > DNA methylation > RNA-directed DNA methylation (RdDM) pathway > ssRNA polymerase (RDR2) (1)

Chromatin organisation > DNA methylation > RNA-directed DNA methylation (RdDM) pathway > methyl-DNA-binding factor (SUVH2/9) (4):
GWHGAZTO043476 GWHGAZTO049811 GWHGAZTO091028 GWHGAZTO096389

Chromatin organisation > DNA methylation > RNA-directed DNA methylation (RdDM) pathway > RDR2-polymerase accessory protein (CLSY1/2) (1):
GWHGAZTO093179

Chromatin organisation > DNA methylation > RNA-directed DNA methylation (RdDM) pathway > de novo DNA methylase (DRM) (3):
GWHGAZTO000069, GWHGAZTO010119, GWHGAZTO021735

Chromatin organisation > DNA methylation > RNA-directed DNA methylation (RdDM) pathway > ribonuclease (RTL2) (3):
- GWHGAZTO033657
- GWHGAZTO082654
- GWHGAZTO082649

Chromatin organisation > DNA methylation > RNA-directed DNA methylation (RdDM) pathway > siRNA-integrating factor (AGO) (6):
GWHGAZTO027920, GWHGAZTO040129, GWHGAZTO050072, GWHGAZTO054438, GWHGAZTO077807, GWHGAZTO096675

Chromatin organisation > DNA methylation > RNA-directed DNA methylation (RdDM) pathway > DNA methylation accessory complex (DDR) (8):
- GWHGAZTO054078
- GWHGAZTO022282
- GWHGAZTO039773
- GWHGAZTO040441
- GWHGAZTO047370
- GWHGAZTO088482
- GWHGAZTO000653
- GWHGAZTO094289

Chromatin organisation > DNA methylation > RNA-directed DNA methylation (RdDM) pathway > non-canonical RdDM pathway (6):
GWHGAZTO009359, GWHGAZTO021748, GWHGAZTO031431, GWHGAZTO061666, GWHGAZTO081107, GWHGAZTO098808

Chromatin organisation > DNA methylation > RNA-directed DNA methylation (RdDM) pathway > downstream SUVH-DNAJ methylation reader complex (9):
- GWHGAZTO057933
- GWHGAZTO084404
- GWHGAZTO010292
- GWHGAZTO065490
- GWHGAZTO090316
- GWHGAZTO005591
- GWHGAZTO035495
- GWHGAZTO042652
- GWHGAZTO013528

Chromatin organisation > DNA methylation > RNA-directed DNA methylation (RdDM) pathway > auxiliary factor (MORC) (20):
GWHGAZTO003316, GWHGAZTO007537, GWHGAZTO007538, GWHGAZTO011839, GWHGAZTO012123, GWHGAZTO018402, GWHGAZTO028874, GWHGAZTO038618, GWHGAZTO039673, GWHGAZTO055675, GWHGAZTO060193, GWHGAZTO060194, GWHGAZTO063878, GWHGAZTO063879, GWHGAZTO069793, GWHGAZTO069794, GWHGAZTO078543, GWHGAZTO078544, GWHGAZTO087314, GWHGAZTO088433

Chromatin organisation > DNA methylation > RNA-directed DNA methylation (RdDM) pathway > stabilization factor (SGS3) (4):
- GWHGAZTO065917
- GWHGAZTO065918
- GWHGAZTO014295
- GWHGAZTO014296

Chromatin organisation > DNA methylation > RNA-directed DNA methylation (RdDM) pathway > regulatory protein (IDN/IDP) (13):
GWHGAZTO093589 GWHGAZTO032800 GWHGAZTO075387 GWHGAZTO003996 GWHGAZTO025307 GWHGAZTO056334 GWHGAZTO046769 GWHGAZTO075385 GWHGAZTO053090 GWHGAZTO081832 GWHGAZTO041238 GWHGAZTO053271 GWHGAZTO017805

Chromatin organisation > DNA methylation > RNA-directed DNA methylation (RdDM) pathway > RNA polymerase-V auxiliary factor (KTF1/SPT5L) (2):
- GWHGAZTO035617
- GWHGAZTO084556

Chromatin organisation > DNA methylation > RNA-directed DNA methylation (RdDM) pathway > RNA polymerase-IV/V auxiliary factor (RDM4) (4):
GWHGAZTO010106, GWHGAZTO013353, GWHGAZTO062372, GWHGAZTO065348

Chromatin organisation > DNA methylation > RNA-directed DNA methylation (RdDM) pathway > RNA polymerase-IV-positioning factor (SHH) (5):
GWHGAZTO038528, GWHGAZTO097363, GWHGAZTO050940, GWHGAZTO087226, GWHGAZTO038513

Chromatin organisation > DNA methylation > RNA-directed DNA methylation (RdDM) pathway > endoribonuclease (DCL3) (3):
GWHGAZTO006541 GWHGAZTO009097 GWHGAZTO061437

Chromatin organisation > DNA methylation > RNA-directed DNA methylation (RdDM) pathway > ssRNA polymerase (RDR2) (1):
GWHGAZTO029998
